One subsystem of EMBL GEMs Spiroplasma mirum ATCC 29335 SMCA, a genome-scale metabolic model of Spiroplasma mirum ATCC 29335 SMCA: 8 reactions and 6 genes.
The model file names no subsystems; reactions are grouped by the subsystem or pathway that their identifiers have in BiGG, VMH, KEGG or MetaCyc, so a group may be only a fragment of its pathway.

reaction | equation | compartment | EC | gene rule | PMID
2-dehydro-3-deoxy-phosphogluconate aldolase | 2-Dehydro-3-deoxy-D-gluconate 6-phosphate → Glyceraldehyde 3-phosphate + Pyruvate | cytosol | 4.1.2.55 | WP_025317042.1 | -
Transketolase | Alpha-D-Ribose 5-phosphate + D-Xylulose 5-phosphate ⇌ Glyceraldehyde 3-phosphate + Sedoheptulose 7-phosphate | cytosol | 2.2.1.1 | WP_025317349.1 | -
Transketolase | D-Erythrose 4-phosphate + D-Xylulose 5-phosphate ⇌ D-Fructose 6-phosphate + Glyceraldehyde 3-phosphate | cytosol | 2.2.1.1 | WP_025317349.1 | -
Phosphofructokinase (s7p) | ATP + Sedoheptulose 7-phosphate → ADP + H+ + Sedoheptulose 1,7-bisphosphate | cytosol | 2.7.1.11 | WP_025317472.1 | -
Sedoheptulose 1,7-bisphosphate D-glyceraldehyde-3-phosphate-lyase | Sedoheptulose 1,7-bisphosphate ⇌ Dihydroxyacetone phosphate + D-Erythrose 4-phosphate | cytosol | 4.1.2.13 | - | -
Glucose 6 phosphate isomerase | D-Glucose 6-phosphate ⇌ Beta D glucose 6 phosphate | cytosol | 5.3.1.9 | WP_025317068.1 | -
Ribose-5-phosphate isomerase | Alpha-D-Ribose 5-phosphate ⇌ D-Ribulose 5-phosphate | cytosol | 5.3.1.6 | WP_025317764.1 | -
Ribulose 5-phosphate 3-epimerase | D-Ribulose 5-phosphate ⇌ D-Xylulose 5-phosphate | cytosol | 5.1.3.1 | WP_025317700.1 | -

Genes: WP_025317042.1, WP_025317068.1, WP_025317472.1, WP_025317700.1, WP_025317764.1, WP_025317349.1

Subsystem: Pentose phosphate pathway